Pathway: Protein export - Mariprofundus aestuarium
KEGG pathway maes03060
Organism: Mariprofundus aestuarium (Prokaryotes > Bacteria > other Pseudomonadota > Mariprofundus)
Genes are placed on KEGG's reference pathway by orthology. The organism may not use every step.
Class: Genetic Information Processing > Folding, sorting and degradation

[Genes]
- Ga0123461_0354: protein translocase subunit secY/sec61 alpha [K03076]
- Ga0123461_2465: preprotein translocase subunit SecE [K03073]
- Ga0123461_0019: preprotein translocase subunit SecG [K03075]
- Ga0123461_1588: preprotein translocase subunit SecD [K03072]
- Ga0123461_1589: protein translocase subunit secF [K03074]
- Ga0123461_1587: protein translocase subunit yajC [K03210]
- Ga0123461_2483: protein translocase subunit yidC [K03217]
- Ga0123461_2400: protein translocase subunit secA [K03070; EC 7.4.2.8]
- Ga0123461_1226: protein translocase subunit secB [K03071]
- Ga0123461_2029: signal recognition particle subunit FFH/SRP54 (srp54) [K03106; EC 3.6.5.4]
- Ga0123461_2075: signal recognition particle-docking protein FtsY [K03110]
- Ga0123461_0811: sec-independent protein translocase protein TatA [K03116]
- Ga0123461_0812: sec-independent protein translocase protein TatB [K03117]
- Ga0123461_0813: Sec-independent protein translocase TatC [K03118]
- Ga0123461_0950: signal peptidase I Serine peptidase, MEROPS family S26A [K03100; EC 3.4.21.89]
- Ga0123461_2053: signal peptidase II [K03101; EC 3.4.23.36]
